L-isoleucine biosynthesis in Pseudolysobacter antarcticus

Class: Amino-acid biosynthesis. Proteins placed by automatic annotation (unreviewed entries).

Sub-pathway: 2-oxobutanoate from L-threonine
Step 1 of 1: threonine ammonia-lyase (EC 4.3.1.19). Genes: ilvA (ELE36_06150, A0A411HHI4)
  L-threonine = 2-oxobutanoate + NH4(+) [RHEA:22108]

Sub-pathway: L-isoleucine from 2-oxobutanoate
Step 1 of 4: acetolactate synthase (EC 2.2.1.6). Genes: ilvB (ELE36_19780, A0A411HQJ6), ilvN (ELE36_19785, A0A411HQU4)
  2 pyruvate + H(+) = (2S)-2-acetolactate + CO2 [RHEA:25249]
Step 2 of 4: ketol-acid reductoisomerase (NADP(+)) (EC 1.1.1.86); ketol-acid reductoisomerase [NAD(P)(+)] (EC 1.1.1.383). Genes: ilvC (ELE36_19775, A0A411HPL4)
  (2R)-2,3-dihydroxy-3-methylbutanoate + NADP(+) = (2S)-2-acetolactate + NADPH + H(+) [RHEA:22068]
  (2R,3R)-2,3-dihydroxy-3-methylpentanoate + NADP(+) = (S)-2-ethyl-2-hydroxy-3-oxobutanoate + NADPH + H(+) [RHEA:13493]
Step 3 of 4: dihydroxy-acid dehydratase (EC 4.2.1.9). Genes: ilvD (ELE36_19770, A0A411HPP0)
  (2R,3R)-2,3-dihydroxy-3-methylpentanoate = (S)-3-methyl-2-oxopentanoate + H2O [RHEA:27694]
  (2R)-2,3-dihydroxy-3-methylbutanoate = 3-methyl-2-oxobutanoate + H2O [RHEA:24809]
Step 4 of 4: branched-chain-amino-acid transaminase (EC 2.6.1.42). Genes: ilvE (ELE36_17035, A0A411HN70)
  L-leucine + 2-oxoglutarate = 4-methyl-2-oxopentanoate + L-glutamate [RHEA:18321]
  L-valine + 2-oxoglutarate = 3-methyl-2-oxobutanoate + L-glutamate [RHEA:24813]
  L-isoleucine + 2-oxoglutarate = (S)-3-methyl-2-oxopentanoate + L-glutamate [RHEA:24801]
Step 4 of 4: branched-chain-amino-acid transaminase (EC 2.6.1.42). Genes: ilvE (ELE36_19750, A0A411HPM8)
  L-isoleucine + 2-oxoglutarate = (S)-3-methyl-2-oxopentanoate + L-glutamate [RHEA:24801]
  L-leucine + 2-oxoglutarate = 4-methyl-2-oxopentanoate + L-glutamate [RHEA:18321]
  L-valine + 2-oxoglutarate = 3-methyl-2-oxobutanoate + L-glutamate [RHEA:24813]
